Organism: Cyanidioschyzon merolae
Source: MapMan bin assignment (Mercator4 X4, Ensembl Plants 39)

NAA15 auxiliary component (1):
- CYME_CMT018C (probable N-terminal acetyltransferase)

MapMan bin: Protein modification > acetylation > NatA-type N-terminal acetylase complex
Identifier: 18.6.1
Parent bin: Protein modification > acetylation
Child terms with annotated genes: Protein modification > acetylation > NatA-type N-terminal acetylase complex > NAA15 auxiliary component (1)
